Organism: Setaria viridis
Source: MapMan bin assignment (PLAZA 5.0)

Genes assigned to this bin (5):
- LOC117845951 (vesicle-associated membrane protein 724)
- LOC117839386 (vesicle-associated membrane protein 721)
- LOC117848511 (vesicle-associated membrane protein 721)
- LOC117839807 (putative vesicle-associated membrane protein 726)
- LOC117845132 (vesicle-associated membrane protein 721)

MapMan bin: Cell cycle organisation > cytokinesis > cell-plate formation > SNARE cell-plate vesicle fusion complex > R-SNARE component VAMP721/VAMP722
Identifier: 13.4.2.3.4
Parent bin: Cell cycle organisation > cytokinesis > cell-plate formation > SNARE cell-plate vesicle fusion complex
